Chromatin organisation > post-translational histone modification > histone deacetylation > HD1 histone deacetylase family > class-III histone deacetylase
Sequoiadendron giganteum, MapMan bin assignment (PLAZA 5.0)

Identifier: 12.3.2.1.3
Parent bin: Chromatin organisation > post-translational histone modification > histone deacetylation > HD1 histone deacetylase family

Genes assigned to this bin (1):
- SEGI_11187
